Organism: Homo sapiens
Evidence: text mining, prediction, high-throughput screens or automatic expansion of pathway diagrams; not curated as such by hand

Text-mined or predicted regulation:
1. GSK3B (Glycogen synthase kinase-3 beta) acts on [this gene product] [NetworKIN; PMID 17570479]
2. RPS6KA3 (Ribosomal protein S6 kinase alpha-3) acts on [this gene product] [NetworKIN; PMID 17570479]
3. Transcription factors without a cited paper, each regulates transcription of [this gene product]: BMAL1, CLOCK, E2F6, ELF1, HSF1, IRF9, KDM5B, KLF9, MBD2, TCF3, ZFX, ZNF644 [ReMap, DoRothEA confidence D]; CEBPA, CTCF, E2F1, EGR1, ESR1, ETS1, FOS, FOXA1, GATA2, GATA3, HNF4A, MITF, SPI1, STAT1, TFAP2C, VDR [PAZAR, DoRothEA confidence D]; MYC [ENCODE-proximal, HOCOMOCO, JASPAR, ReMap, DoRothEA confidence C]; NR2F1 [JASPAR, ReMap, DoRothEA confidence C]; SETDB1 [ENCODE-proximal, ReMap, DoRothEA confidence D]; ZNF263 [PAZAR, ReMap, DoRothEA confidence B]
4. Phosphorylation at Ser83 by GSK3B [KEA; PMID 17570479]

Target: PRKAR1B
Identifier: P31321
Protein name: cAMP-dependent protein kinase type I-beta regulatory subunit